NAD(+) biosynthesis in Leucocoprinus leucothites

Class: Cofactor biosynthesis. Proteins placed by automatic annotation (unreviewed entries).

Sub-pathway: NAD(+) from nicotinamide D-ribonucleotide
Step 1 of 1: nicotinamide-nucleotide adenylyltransferase (EC 2.7.7.1). Genes: D9756_003071 (A0A8H5LJ64)
  beta-nicotinamide D-ribonucleotide + ATP + H(+) = diphosphate + NAD(+) [RHEA:21360]

Sub-pathway: nicotinate D-ribonucleotide from nicotinate
Step 1 of 1: nicotinate phosphoribosyltransferase (EC 6.3.4.21). Genes: D9756_003371 (A0A8H5LJC1), D9756_003184 (A0A8H5LJI8)
  5-phospho-alpha-D-ribose 1-diphosphate + nicotinate + ATP + H2O = nicotinate beta-D-ribonucleotide + ADP + phosphate + diphosphate [RHEA:36163]

Sub-pathway: quinolinate from L-kynurenine
Step 2 of 3: kynureninase (EC 3.7.1.3). Genes: BNA5 (D9756_001651, A0A8H5G435)
  3-hydroxy-L-kynurenine + H2O = 3-hydroxyanthranilate + L-alanine + H(+) [RHEA:25143]
  L-kynurenine + H2O = anthranilate + L-alanine + H(+) [RHEA:16813]

Sub-pathway: nicotinate D-ribonucleotide from quinolinate
Step 1 of 1: nicotinate-nucleotide diphosphorylase (carboxylating) (EC 2.4.2.19). Genes: D9756_000404 (A0A8H5LNP3)
  nicotinate beta-D-ribonucleotide + CO2 + diphosphate = quinolinate + 5-phospho-alpha-D-ribose 1-diphosphate + 2 H(+) [RHEA:12733]

Sub-pathway: deamido-NAD(+) from nicotinate D-ribonucleotide
Step 1 of 1: nicotinate-nucleotide adenylyltransferase (EC 2.7.7.18); nicotinamide-nucleotide adenylyltransferase (EC 2.7.7.1). Genes: D9756_005470 (A0A8H5FZP7)
  nicotinate beta-D-ribonucleotide + ATP + H(+) = deamido-NAD(+) + diphosphate [RHEA:22860]
  beta-nicotinamide D-ribonucleotide + ATP + H(+) = diphosphate + NAD(+) [RHEA:21360]

Not placed at a step:
Member: acetyl-CoA carboxylase (EC 6.4.1.2); biotin carboxylase (EC 6.3.4.14). Genes: D9756_002497 (A0A8H5LMH3)
  hydrogencarbonate + acetyl-CoA + ATP = malonyl-CoA + ADP + phosphate + H(+) [RHEA:11308]
  N(6)-biotinyl-L-lysyl-[protein] + hydrogencarbonate + ATP = N(6)-carboxybiotinyl-L-lysyl-[protein] + ADP + phosphate + H(+) [RHEA:13501]
